One subsystem of EMBL GEMs Leptolinea tardivitalis YMTK 2, a genome-scale metabolic model of Leptolinea tardivitalis YMTK 2: 13 reactions and 13 genes.
The model file names no subsystems; reactions are grouped by the subsystem or pathway that their identifiers have in BiGG, VMH, KEGG or MetaCyc, so a group may be only a fragment of its pathway.

1. Histidinol-phosphatase, EC 3.1.3.15
   H2O + L-Histidinol phosphate => L-Histidinol + Phosphate  (cytosol)
   Genes: WP_062420650.1

2. Histidinol dehydrogenase, EC 1.1.1.23
   H2O + L-Histidinol + 2 NAD+ => 3 H+ + L-Histidine + 2 NADH  (cytosol)
   Genes: WP_062420825.1

3. Histidase r, EC 4.3.1.3
   L-Histidine => Ammonium + Urocanate  (cytosol)
   Genes: WP_062421392.1

4. Urocanase, EC 4.2.1.49
   H2O + Urocanate => 4-Imidazolone-5-propanoate  (cytosol)
   Genes: WP_062422615.1

5. Imidazolonepropionase, EC 3.5.2.7
   H2O + 4-Imidazolone-5-propanoate => H+ + N-Formimidoyl-L-glutamate  (cytosol)
   Genes: WP_062420681.1

6. N-Formyl-L-glutamate amidohydrolase, EC 3.5.1.68
   H2O + N-Formyl-L-glutamate => Formate + L-Glutamate + 2 H+  (cytosol)

7. Phosphoribosylpyrophosphate synthetase, EC 2.7.6.1
   ATP + Alpha-D-Ribose 5-phosphate <=> AMP + H+ + 5-Phospho-alpha-D-ribose 1-diphosphate  (cytosol)
   Genes: WP_062422720.1

8. ATP phosphoribosyltransferase, EC 2.4.2.17
   ATP + 5-Phospho-alpha-D-ribose 1-diphosphate => Diphosphate + 1-(5-Phosphoribosyl)-ATP  (cytosol)
   Genes: WP_062420761.1

9. Phosphoribosyl-ATP pyrophosphatase, EC 3.6.1.31
   H2O + 1-(5-Phosphoribosyl)-ATP => H+ + Diphosphate + 1-(5-Phosphoribosyl)-AMP  (cytosol)
   Genes: WP_062420767.1 or WP_062420768.1

10. Phosphoribosyl-AMP cyclohydrolase, EC 3.5.4.19
   H2O + 1-(5-Phosphoribosyl)-AMP => 1-(5-Phosphoribosyl)-5-[(5-phosphoribosylamino)methylideneamino]imidazole-4-carboxamide  (cytosol)
   Genes: WP_062420767.1 or WP_062420768.1

11. 1-(5-phosphoribosyl)-5-[(5-phosphoribosylamino)methylideneamino)imidazole-4-carboxamide isomerase, EC 5.3.1.16
   1-(5-Phosphoribosyl)-5-[(5-phosphoribosylamino)methylideneamino]imidazole-4-carboxamide <=> 5-[(5-phospho-1-deoxyribulos-1-ylamino)methylideneamino]-1-(5-phosphoribosyl)imidazole-4-carboxamide  (cytosol)
   Genes: WP_062420765.1

12. Imidazole-glycerol-3-phosphate synthase, EC 4.1.3.-
   L-Glutamine + 5-[(5-phospho-1-deoxyribulos-1-ylamino)methylideneamino]-1-(5-phosphoribosyl)imidazole-4-carboxamide => 5-Amino-1-(5-Phospho-D-ribosyl)imidazole-4-carboxamide + D-erythro-1-(Imidazol-4-yl)glycerol 3-phosphate + L-Glutamate + H+  (cytosol)
   Genes: WP_062420766.1 or (WP_062420764.1 and WP_062420766.1)

13. Imidazoleglycerol-phosphate dehydratase, EC 4.2.1.19
   D-erythro-1-(Imidazol-4-yl)glycerol 3-phosphate => H2O + 3-(Imidazol-4-yl)-2-oxopropyl phosphate  (cytosol)
   Genes: WP_062420763.1

Genes: WP_062420761.1, WP_062421392.1, WP_062420825.1, WP_062420650.1, WP_062420766.1, WP_062420764.1, WP_062420763.1, WP_062420681.1, WP_062420767.1, WP_062420768.1, WP_062420765.1, WP_062422720.1, WP_062422615.1

Subsystem: Histidine metabolism